A KEGG organism pathway
Organism: Mycoplasmopsis glycophila (Prokaryotes > Bacteria > Mycoplasmatota > Mycoplasmopsis)
Derived from the reference map by orthology, which does not show that the pathway is active here.

Reactions:
* D-Tagatose 6-phosphate <=> D-Tagatose 1,6-bisphosphate. D-Tagatose 6-phosphate + ATP <=> D-Tagatose 1,6-bisphosphate + ADP (R03236, EC 2.7.1.11). Catalysed by 6-phosphofructokinase 1: pfkA (NCTC10194_00135).
* D-Tagatose 6-phosphate <=> D-Tagatose 1,6-bisphosphate. CTP + D-Tagatose 6-phosphate <=> CDP + D-Tagatose 1,6-bisphosphate (R03237, EC 2.7.1.11). Catalysed by 6-phosphofructokinase 1: pfkA.
* D-Tagatose 6-phosphate <=> D-Tagatose 1,6-bisphosphate. UTP + D-Tagatose 6-phosphate <=> UDP + D-Tagatose 1,6-bisphosphate (R03238, EC 2.7.1.11). Catalysed by 6-phosphofructokinase 1: pfkA.
* D-Tagatose 6-phosphate <=> D-Tagatose 1,6-bisphosphate. ITP + D-Tagatose 6-phosphate <=> IDP + D-Tagatose 1,6-bisphosphate (R03239, EC 2.7.1.11). Catalysed by 6-phosphofructokinase 1: pfkA.
* alpha-D-Glucose <=> alpha-D-Glucose 6-phosphate. ATP + alpha-D-Glucose <=> ADP + alpha-D-Glucose 6-phosphate (R01786, EC 2.7.1.2). Catalysed by glucokinase: glcK (NCTC10194_00232).
* Sucrose => D-Glucose + D-Fructose. Sucrose + H2O <=> D-Fructose + D-Glucose (R00801, EC 3.2.1.26). Catalysed by beta-fructofuranosidase: sacA (NCTC10194_00231).
* Raffinose => Melibiose. Raffinose + H2O <=> Melibiose + D-Fructose (R02410, EC 3.2.1.26). Catalysed by beta-fructofuranosidase: sacA.
* Stachyose => D-Gal alpha 1->6D-Gal alpha 1->6D-Glucose. Stachyose + H2O <=> D-Gal alpha 1->6D-Gal alpha 1->6D-Glucose + D-Fructose (R03635, EC 3.2.1.26). Catalysed by beta-fructofuranosidase: sacA.

The pathway described above: Galactose metabolism - Mycoplasmopsis glycophila
KEGG pathway mgly00052
Class: Metabolism > Carbohydrate metabolism
